# Carbohydrate metabolism > starch metabolism > degradation > hydrolysis and phosphorolysis > starch-debranching activities

Organism: Selaginella moellendorffii
Source: MapMan bin assignment (PLAZA 5.0)

Carbohydrate metabolism > starch metabolism > degradation > hydrolysis and phosphorolysis > starch-debranching activities > isoamylase (ISA3) (1):
- SMO171G0036

Carbohydrate metabolism > starch metabolism > degradation > hydrolysis and phosphorolysis > starch-debranching activities > pullulanase (PU1) (1):
- SMO364G0199

Identifier: 3.2.3.3.2
Parent bin: Carbohydrate metabolism > starch metabolism > degradation > hydrolysis and phosphorolysis
Child terms with annotated genes: Carbohydrate metabolism > starch metabolism > degradation > hydrolysis and phosphorolysis > starch-debranching activities > isoamylase (ISA3) (1); Carbohydrate metabolism > starch metabolism > degradation > hydrolysis and phosphorolysis > starch-debranching activities > pullulanase (PU1) (1)
